L-threonine degradation via oxydo-reductase pathway in Chryseobacterium piperi

Class: Amino-acid degradation. Proteins placed by automatic annotation (unreviewed entries).

Sub-pathway: glycine from L-threonine
Step 2 of 2: glycine C-acetyltransferase (EC 2.3.1.29). Genes: kbl (IQ37_03330, A0A086BMN8)
  glycine + acetyl-CoA = (2S)-2-amino-3-oxobutanoate + CoA [RHEA:20736]
